Chorismate biosynthesis in Virgisporangium aurantiacum

Class: Metabolic intermediate biosynthesis. Proteins placed by automatic annotation (unreviewed entries).

Sub-pathway: chorismate from D-erythrose 4-phosphate and phosphoenolpyruvate
Step 1 of 7: 3-deoxy-7-phosphoheptulonate synthase (EC 2.5.1.54). Genes: aroF (Vau01_090700, A0A8J4E4X5)
  D-erythrose 4-phosphate + phosphoenolpyruvate + H2O = 7-phospho-2-dehydro-3-deoxy-D-arabino-heptonate + phosphate [RHEA:14717]
Step 2 of 7: 3-dehydroquinate synthase (EC 4.2.3.4). Genes: aroB (Vau01_056830, A0A8J4E3N6)
  7-phospho-2-dehydro-3-deoxy-D-arabino-heptonate = 3-dehydroquinate + phosphate [RHEA:21968]
Step 3 of 7: 3-dehydroquinate dehydratase (EC 4.2.1.10). Genes: aroQ (Vau01_056820, A0A8J4E1R0)
  3-dehydroquinate = 3-dehydroshikimate + H2O [RHEA:21096]
Step 5 of 7: shikimate kinase (EC 2.7.1.71). Genes: aroK (Vau01_056840, A0A8J4E1T9)
  shikimate + ATP = 3-phosphoshikimate + ADP + H(+) [RHEA:13121]
Step 6 of 7: 3-phosphoshikimate 1-carboxyvinyltransferase (EC 2.5.1.19). Genes: aroA1 (Vau01_009580, A0A8J4DYV8), aroA (Vau01_055340, A0A8J4E1P5)
  3-phosphoshikimate + phosphoenolpyruvate = 5-O-(1-carboxyvinyl)-3-phosphoshikimate + phosphate [RHEA:21256]
Step 7 of 7: chorismate synthase (EC 4.2.3.5). Genes: aroC (Vau01_056850, A0A8J3Z690)
  5-O-(1-carboxyvinyl)-3-phosphoshikimate = chorismate + phosphate [RHEA:21020]
